Organism: Ancylostoma ceylanicum. Proteins placed by automatic annotation (unreviewed entries).

Sub-pathway: pyridoxine 5'-phosphate from D-erythrose 4-phosphate
Step 3 of 5: phosphoserine transaminase (EC 2.6.1.52). Genes: ANCCEY_15352 (A0A0D6LCV9)
  O-phospho-L-serine + 2-oxoglutarate = 3-phosphooxypyruvate + L-glutamate [RHEA:14329]
Step 3 of 5: phosphoserine transaminase (EC 2.6.1.52). Genes: Acey_s0005.g2427 (Y032_0005g2427, A0A016VR97), ANCCEY_06197 (A0A0D6LS37)
  4-(phosphooxy)-L-threonine + 2-oxoglutarate = (R)-3-hydroxy-2-oxo-4-phosphooxybutanoate + L-glutamate [RHEA:16573]
  O-phospho-L-serine + 2-oxoglutarate = 3-phosphooxypyruvate + L-glutamate [RHEA:14329]

Pathway: pyridoxine 5'-phosphate biosynthesis (cofactor biosynthesis) in Ancylostoma ceylanicum.
